Polypeptide chain elongation in Holdemanella porci

Class: Protein biosynthesis. Proteins placed by automatic annotation (unreviewed entries).

Other members. Genes: efp (FYJ55_02425, A0A6N7VF78), efp (FYJ55_07725, A0A6N7VIK5)
